# Protein translocation > peroxisome > importomer translocation system > receptor monoubiquitination system

Organism: Zostera marina
Source: MapMan bin assignment (PLAZA 5.0)

Protein translocation > peroxisome > importomer translocation system > receptor monoubiquitination system > ubiquitin conjugating component Pex4 (1):
Zosma05g13540

Protein translocation > peroxisome > importomer translocation system > receptor monoubiquitination system > ubiquitin ligase component Pex12 (1):
Zosma01g38350

Protein translocation > peroxisome > importomer translocation system > receptor monoubiquitination system > membrane anchor component Pex22 (1):
- Zosma01g30930

Identifier: 23.4.1.3
Parent bin: Protein translocation > peroxisome > importomer translocation system
Child terms with annotated genes: Protein translocation > peroxisome > importomer translocation system > receptor monoubiquitination system > ubiquitin conjugating component Pex4 (1); Protein translocation > peroxisome > importomer translocation system > receptor monoubiquitination system > ubiquitin ligase component Pex12 (1); Protein translocation > peroxisome > importomer translocation system > receptor monoubiquitination system > membrane anchor component Pex22 (1)
